Pectin degradation in Eremomyces bilateralis CBS 781.70

Class: Glycan metabolism. Proteins placed by automatic annotation (unreviewed entries).

Sub-pathway: 2-dehydro-3-deoxy-D-gluconate from pectin
Step 1 of 5: pectinesterase (EC 3.1.1.11). Genes: P152DRAFT_504401 (A0A6G1GFR6)
  [(1->4)-alpha-D-galacturonosyl methyl ester](n) + n H2O = [(1->4)-alpha-D-galacturonosyl](n) + n methanol + n H(+) [RHEA:22380]

Not placed at a step:
Other members. Genes: P152DRAFT_301971 (A0A6G1G7Y4)
